# Phenylalanine, tyrosine and tryptophan biosynthesis - Kribbella qitaiheensis
KEGG pathway kqi00400
Organism: Kribbella qitaiheensis (Prokaryotes > Bacteria > Actinomycetota > Kribbella)
Derived from the reference map by orthology, which does not show that the pathway is active here.
Class: Metabolism > Amino acid metabolism

Shikimate pathway, phosphoenolpyruvate + erythrose-4P => chorismate (module M00022, partly present):
Step 1: Phosphoenolpyruvate + D-Erythrose 4-phosphate => 2-Dehydro-3-deoxy-D-arabino-heptonate 7-phosphate. Phosphoenolpyruvate + D-Erythrose 4-phosphate + H2O <=> 2-Dehydro-3-deoxy-D-arabino-heptonate 7-phosphate + Orthophosphate (R01826, EC 2.5.1.54). Catalysed by 3-deoxy-7-phosphoheptulonate synthase: F1D05_34620.
Step 2: 2-Dehydro-3-deoxy-D-arabino-heptonate 7-phosphate => 3-Dehydroquinate. 2-Dehydro-3-deoxy-D-arabino-heptonate 7-phosphate <=> 3-Dehydroquinate + Orthophosphate (R03083, EC 4.2.3.4). Catalysed by 3-dehydroquinate synthase: F1D05_00565.
Step 3: 3-Dehydroquinate <=> 3-Dehydroshikimate. 3-Dehydroquinate <=> 3-Dehydroshikimate + H2O (R03084, EC 4.2.1.10). Catalysed by 3-dehydroquinate dehydratase II: aroQ (F1D05_00590).
Step 4: 3-Dehydroshikimate <=> Shikimate. Reaction R02413. No gene is listed for this step.
Step 5: Shikimate => Shikimate 3-phosphate. ATP + Shikimate <=> ADP + Shikimate 3-phosphate (R02412, EC 2.7.1.71). Catalysed by shikimate kinase: F1D05_00560.
Step 6: Shikimate 3-phosphate <=> 5-O-(1-Carboxyvinyl)-3-phosphoshikimate. Phosphoenolpyruvate + Shikimate 3-phosphate <=> Orthophosphate + 5-O-(1-Carboxyvinyl)-3-phosphoshikimate (R03460, EC 2.5.1.19). Catalysed by 3-phosphoshikimate 1-carboxyvinyltransferase: aroA (F1D05_09055).
Step 7: 5-O-(1-Carboxyvinyl)-3-phosphoshikimate => Chorismate. 5-O-(1-Carboxyvinyl)-3-phosphoshikimate <=> Chorismate + Orthophosphate (R01714, EC 4.2.3.5). Catalysed by chorismate synthase: aroC (F1D05_00555).

Phenylalanine biosynthesis, chorismate => phenylpyruvate => phenylalanine (module M00024, partly present):
Step 1: Chorismate <=> Prephenate (R01715, EC 5.4.99.5). Catalysed by chorismate mutase: aroH (F1D05_03140).
Step 2: Prephenate => Phenylpyruvate. Prephenate <=> Phenylpyruvate + H2O + CO2 (R01373, EC 4.2.1.51). Catalysed by prephenate dehydratase: F1D05_31455.
Step 3: Phenylpyruvate <=> L-Phenylalanine. L-Phenylalanine + 2-Oxoglutarate <=> Phenylpyruvate + L-Glutamate (R00694, EC 2.6.1.1, 2.6.1.9). Catalysed by aspartate aminotransferase: F1D05_02790, F1D05_15540; histidinol-phosphate aminotransferase: hisC (F1D05_19305), F1D05_21685, F1D05_35055.

Tyrosine biosynthesis, chorismate => HPP => tyrosine (module M00025, partly present):
Step 1: Chorismate <=> Prephenate. Reaction R01715 (aroH), as in step 1 of module M00024.
Step 2: Prephenate <=> 3-(4-Hydroxyphenyl)pyruvate. Prephenate + NAD+ <=> 3-(4-Hydroxyphenyl)pyruvate + CO2 + NADH + H+ (R01728, EC 1.3.1.12). Catalysed by prephenate dehydrogenase: F1D05_03145.
Step 3: 3-(4-Hydroxyphenyl)pyruvate <=> L-Tyrosine. L-Tyrosine + 2-Oxoglutarate <=> 3-(4-Hydroxyphenyl)pyruvate + L-Glutamate (R00734, EC 2.6.1.1, 2.6.1.9). Catalysed by aspartate aminotransferase: F1D05_02790, F1D05_15540; histidinol-phosphate aminotransferase: hisC, F1D05_21685, F1D05_35055.

Further reactions:
- Chorismate => Anthranilate. Chorismate + Ammonia <=> Anthranilate + Pyruvate + H2O (R00985, EC 4.1.3.27). Catalysed by anthranilate synthase component I: F1D05_35750.
- Chorismate => Anthranilate. Chorismate + L-Glutamine <=> Anthranilate + Pyruvate + L-Glutamate (R00986, EC 4.1.3.27). Catalysed by anthranilate synthase component I: F1D05_35750.
- Anthranilate <=> N-(5-Phospho-D-ribosyl)anthranilate. N-(5-Phospho-D-ribosyl)anthranilate + Diphosphate <=> Anthranilate + 5-Phospho-alpha-D-ribose 1-diphosphate (R01073, EC 2.4.2.18). Catalysed by anthranilate phosphoribosyltransferase: trpD (F1D05_21755), trpD (F1D05_34380).
- N-(5-Phospho-D-ribosyl)anthranilate <=> 1-(2-Carboxyphenylamino)-1-deoxy-D-ribulose 5-phosphate (R03509, EC 5.3.1.24). Catalysed by phosphoribosyl isomerase A: priA (F1D05_35585).
- Indoleglycerol phosphate <=> L-Tryptophan. L-Serine + Indoleglycerol phosphate <=> L-Tryptophan + D-Glyceraldehyde 3-phosphate + H2O (R02722, EC 4.2.1.20). Catalysed by tryptophan synthase alpha chain: F1D05_35775; tryptophan synthase beta chain: F1D05_15555.
- L-Arogenate => L-Phenylalanine. L-Arogenate <=> L-Phenylalanine + H2O + CO2 (R00691, EC 4.2.1.51). Catalysed by prephenate dehydratase: F1D05_31455.
- Indoleglycerol phosphate <=> Indole. Indoleglycerol phosphate <=> Indole + D-Glyceraldehyde 3-phosphate (R02340, EC 4.2.1.20). Catalysed by tryptophan synthase alpha chain: F1D05_35775; tryptophan synthase beta chain: F1D05_15555.
- Indole => L-Tryptophan. L-Serine + Indole <=> L-Tryptophan + H2O (R00674, EC 4.2.1.20). Catalysed by tryptophan synthase alpha chain: F1D05_35775; tryptophan synthase beta chain: F1D05_15555.
